One subsystem of EMBL GEMs Actinopolyspora halophila DSM 43834, a genome-scale metabolic model of Actinopolyspora halophila DSM 43834: 3 reactions and 3 genes.
The model file names no subsystems; reactions are grouped by the subsystem or pathway that their identifiers have in BiGG, VMH, KEGG or MetaCyc, so a group may be only a fragment of its pathway.

1. HPA permease
   H+ [periplasm] + 3 Hydroxyphenylacetic acid [periplasm] => H+ [cytosol] + 3 Hydroxyphenylacetic acid [cytosol]
   Genes: WP_017973043.1 or WP_017975069.1

2. HPA monooxygenase, EC 1.14.14.9
   H+ + Nicotinamide adenine dinucleotide - reduced + O2 + 3 Hydroxyphenylacetic acid => H2O + Nicotinamide adenine dinucleotide + 3-4-Dihydroxyphenylacetate  (cytosol)

3. Phenylacetic acid transport via outer membrane porin
   Phenylacetic acid [extracellular space] <=> Phenylacetic acid [periplasm]
   Genes: WP_017976080.1

Genes: WP_017973043.1, WP_017975069.1, WP_017976080.1

Subsystem: Aromatic Acid Breakdown